A KEGG organism pathway
Organism: Vibrio breoganii (Prokaryotes > Bacteria > other Gammaproteobacteria > Vibrio)
Genes are placed on KEGG's reference pathway by orthology. The organism may not use every step.

[Reactions]
3-[(3aS,4S,5R,7aS)-5-Hydroxy-7a-methyl-1-oxooctahydro-1H-inden-4-yl]-3-oxopropanoyl-CoA => Acetyl-CoA + (3aS,4S,5R,7aS)-5-Hydroxy-7a-methyl-1-oxooctahydro-1H-indene-4-carboxyl-CoA. 3-[(3aS,4S,5R,7aS)-5-Hydroxy-7a-methyl-1-oxooctahydro-1H-inden-4-yl]-3-oxopropanoyl-CoA + CoA <=> (3aS,4S,5R,7aS)-5-Hydroxy-7a-methyl-1-oxooctahydro-1H-indene-4-carboxyl-CoA + Acetyl-CoA (R13479, EC 2.3.1.16). Catalysed by acetyl-CoA acyltransferase: A6E01_08580, fadA (A6E01_12980).
9-Carboxy-6-methyl-3,7-dioxononanoyl-CoA => Acetyl-CoA + 7-Carboxy-4-methyl-5-oxoheptanoyl-CoA. 9-Carboxy-6-methyl-3,7-dioxononanoyl-CoA + CoA <=> 7-Carboxy-4-methyl-5-oxoheptanoyl-CoA + Acetyl-CoA (R13483, EC 2.3.1.16). Catalysed by acetyl-CoA acyltransferase: A6E01_08580, fadA.
3,24-Dioxocholest-4-en-26-oyl-CoA => Propanoyl-CoA + 3-Oxochol-4-en-24-oyl-CoA. 3,24-Dioxocholest-4-en-26-oyl-CoA + CoA <=> 3-Oxochol-4-en-24-oyl-CoA + Propanoyl-CoA (R13467, EC 2.3.1.16). Catalysed by acetyl-CoA acyltransferase: A6E01_08580, fadA.
3,22-Dioxochol-4-en-24-oyl-CoA => Acetyl-CoA + 3-Oxopregnene-20-carboxyl-CoA. 3,22-Dioxochol-4-en-24-oyl-CoA + CoA <=> 3-Oxopregnene-20-carboxyl-CoA + Acetyl-CoA (R13471, EC 2.3.1.16). Catalysed by acetyl-CoA acyltransferase: A6E01_08580, fadA.

Name of this pathway: Steroid degradation - Vibrio breoganii
KEGG pathway vbr00984
Class: Metabolism > Xenobiotics biodegradation and metabolism
